# Protein translocation > nucleus > nucleocytoplasmic transport > Ran-GAP GTPase activating component

Organism: Cyanidioschyzon merolae
Source: MapMan bin assignment (Mercator4 X4, Ensembl Plants 39)

Genes assigned to this bin (1):
- CYME_CMG035C (probable Ran GTPase activating protein)

Identifier: 23.5.1.5
Parent bin: Protein translocation > nucleus > nucleocytoplasmic transport
